L-serine biosynthesis in Desulfomicrobium apsheronum

Class: Amino-acid biosynthesis. Proteins placed by automatic annotation (unreviewed entries).

Sub-pathway: L-serine from 3-phospho-D-glycerate
Step 3 of 3: phosphoserine phosphatase (EC 3.1.3.3). Genes: SAMN04488082_103255 (A0A1I3RPA9)
  O-phospho-L-serine + H2O = L-serine + phosphate [RHEA:21208]
  O-phospho-D-serine + H2O = D-serine + phosphate [RHEA:24873]
